Glycine, serine and threonine metabolism - Brevundimonas fontaquae
KEGG pathway bfq00260
Organism: Brevundimonas fontaquae (Prokaryotes > Bacteria > Alphaproteobacteria > Brevundimonas)
The steps and any description are KEGG's general ones. This genome's genes are matched to them by orthology.
Only part of this genome's gene assignments is listed here.
Class: Metabolism > Amino acid metabolism

[Glycine cleavage system (module M00621, complete in this genome)]
Step 1: Glycine + Lipoylprotein <=> [Protein]-S8-aminomethyldihydrolipoyllysine + CO2 (R03425, EC 1.4.4.2). Catalysed by glycine cleavage system P protein (glycine dehydrogenase) subunit 1: gcvPA (JX001_13790); glycine cleavage system P protein (glycine dehydrogenase) subunit 2: gcvPB (JX001_13795).
Step 2: [Protein]-S8-aminomethyldihydrolipoyllysine + Tetrahydrofolate <=> Dihydrolipoylprotein + 5,10-Methylenetetrahydrofolate + Ammonia (R04125, EC 2.1.2.10). Catalysed by glycine cleavage system T protein (aminomethyltransferase): gcvT (JX001_13780).
Step 3: Dihydrolipoylprotein => Lipoylprotein. Dihydrolipoylprotein + NAD+ <=> Lipoylprotein + NADH + H+ (R03815, EC 1.8.1.4). Catalysed by dihydrolipoyl dehydrogenase: lpdA (JX001_02300), lpdA (JX001_04070), lpdA (JX001_10655).
Step 4: From the substrate of step 2: Glycine + Tetrahydrofolate => Ammonia + 5,10-Methylenetetrahydrofolate. Glycine + Tetrahydrofolate + NAD+ <=> 5,10-Methylenetetrahydrofolate + Ammonia + CO2 + NADH + H+ (R01221, EC 1.4.1.27). Catalysed by glycine cleavage system P protein (glycine dehydrogenase) subunit 1: gcvPA; glycine cleavage system P protein (glycine dehydrogenase) subunit 2: gcvPB; dihydrolipoyl dehydrogenase: lpdA; glycine cleavage system T protein (aminomethyltransferase): gcvT; glycine cleavage system H protein: gcvH (JX001_13785).

[Threonine biosynthesis, aspartate => homoserine => threonine (module M00018, partly present)]
Step 1: L-Aspartate => 4-Phospho-L-aspartate. ATP + L-Aspartate <=> ADP + 4-Phospho-L-aspartate (R00480, EC 2.7.2.4). Catalysed by aspartate kinase: JX001_00875.
Step 2: 4-Phospho-L-aspartate => L-Aspartate 4-semialdehyde. Reaction R02291.
Step 3: L-Aspartate 4-semialdehyde <=> L-Homoserine. Reaction R01773 or R01775.
Step 4: L-Homoserine => O-Phospho-L-homoserine. ATP + L-Homoserine <=> ADP + O-Phospho-L-homoserine (R01771, EC 2.7.1.39). Catalysed by homoserine kinase type II: thrB (JX001_15450).
Step 5: O-Phospho-L-homoserine => L-Threonine. O-Phospho-L-homoserine + H2O <=> L-Threonine + Orthophosphate (R01466, EC 4.2.3.1). Catalysed by threonine synthase: JX001_15440.

[Further reactions]
* Glycine <=> L-Serine. 5,10-Methylenetetrahydrofolate + Glycine + H2O <=> Tetrahydrofolate + L-Serine (R00945, EC 2.1.2.1). Catalysed by glycine hydroxymethyltransferase: JX001_09985.
* 3-Phospho-D-glycerate <=> 3-Phosphonooxypyruvate. 3-Phospho-D-glycerate + NAD+ <=> 3-Phosphonooxypyruvate + NADH + H+ (R01513, EC 1.1.1.95). Catalysed by D-3-phosphoglycerate dehydrogenase / 2-oxoglutarate reductase: serA (JX001_13400).
* L-Cystathionine <=> L-Cysteine. L-Cystathionine + H2O <=> L-Cysteine + Ammonia + 2-Oxobutanoate (R01001, EC 4.4.1.1). Catalysed by cystathionine gamma-lyase: JX001_12765.
* L-Threonine <=> Glycine. L-Threonine <=> Glycine + Acetaldehyde (R00751, EC 4.1.2.48). Catalysed by threonine aldolase: JX001_08900.
* Aminoacetone => Methylglyoxal. Aminoacetone + H2O + Oxygen <=> Methylglyoxal + Ammonia + Hydrogen peroxide (R02529, EC 1.4.3.4). Catalysed by monoamine oxidase: JX001_00375.
* Glycine => 5-Aminolevulinate. Succinyl-CoA + Glycine <=> 5-Aminolevulinate + CoA + CO2 (R00830, EC 2.3.1.37). Catalysed by 5-aminolevulinate synthase: hemA (JX001_09975).
* Glycine <=> L-Allothreonine. L-Allothreonine <=> Glycine + Acetaldehyde (R06171, EC 4.1.2.48). Catalysed by threonine aldolase: JX001_08900.
* L-Threonine => L-2-Amino-3-oxobutanoic acid. L-Threonine + NAD+ <=> L-2-Amino-3-oxobutanoic acid + NADH + H+ (R01465, EC 1.1.1.103). Catalysed by threonine 3-dehydrogenase: tdh (JX001_13930).
* L-Serine => L-Tryptophan. L-Serine + Indoleglycerol phosphate <=> L-Tryptophan + D-Glyceraldehyde 3-phosphate + H2O (R02722, EC 4.2.1.20). Catalysed by tryptophan synthase beta chain: trpB (JX001_04495).
* D-Glycerate => 3-Phospho-D-glycerate. ATP + D-Glycerate <=> ADP + 3-Phospho-D-glycerate (R01514, EC 2.7.1.31). Catalysed by D-glycerate 3-kinase: JX001_02025.
* D-Glycerate => 2-Phospho-D-glycerate. D-Glycerate + ATP <=> 2-Phospho-D-glycerate + ADP (R08572, EC 2.7.1.165). Catalysed by glycerate 2-kinase: JX001_02830.
* 2-Phospho-D-glycerate <=> 3-Phospho-D-glycerate (R01518, EC 5.4.2.11). Catalysed by 2,3-bisphosphoglycerate-dependent phosphoglycerate mutase: JX001_16200.

[Modules complete in this genome]
* Glycine cleavage system (M00621)
